Pantothenate and CoA biosynthesis - Paracidovorax citrulli
KEGG pathway aav00770
Organism: Paracidovorax citrulli (Prokaryotes > Bacteria > Betaproteobacteria > Paracidovorax)
Projected from a reference pathway through KEGG orthologs, so not all of it need apply to this organism.
Class: Metabolism > Metabolism of cofactors and vitamins

Coenzyme A biosynthesis, pantothenate => CoA (module M00120, complete in this genome)
1) Pantothenate => D-4'-Phosphopantothenate. ATP + Pantothenate <=> ADP + D-4'-Phosphopantothenate (R03018, EC 2.7.1.33). Catalysed by type III pantothenate kinase: Aave_4169.
2) D-4'-Phosphopantothenate => (R)-4'-Phosphopantothenoyl-L-cysteine. CTP + D-4'-Phosphopantothenate + L-Cysteine <=> CMP + Diphosphate + (R)-4'-Phosphopantothenoyl-L-cysteine (R04231, EC 6.3.2.5). Catalysed by phosphopantothenoylcysteine decarboxylase / phosphopantothenate---cysteine ligase: Aave_1328.
3) (R)-4'-Phosphopantothenoyl-L-cysteine => Pantetheine 4'-phosphate. (R)-4'-Phosphopantothenoyl-L-cysteine <=> Pantetheine 4'-phosphate + CO2 (R03269, EC 4.1.1.36). Catalysed by phosphopantothenoylcysteine decarboxylase / phosphopantothenate---cysteine ligase: Aave_1328.
4) Pantetheine 4'-phosphate <=> Dephospho-CoA. ATP + Pantetheine 4'-phosphate <=> Diphosphate + Dephospho-CoA (R03035, EC 2.7.7.3). Catalysed by pantetheine-phosphate adenylyltransferase: Aave_3869.
5) Dephospho-CoA => CoA. ATP + Dephospho-CoA <=> ADP + CoA (R00130, EC 2.7.1.24). Catalysed by dephospho-CoA kinase: Aave_3683.

Pyrimidine degradation, uracil => beta-alanine, thymine => 3-aminoisobutanoate (module M00046, complete in this genome)
1) Uracil <=> 5,6-Dihydrouracil. 5,6-Dihydrouracil + NAD+ <=> Uracil + NADH + H+ (R00977, EC 1.3.1.1). Catalysed by dihydropyrimidine dehydrogenase (NAD+) subunit PreT: Aave_0966; dihydropyrimidine dehydrogenase (NAD+) subunit PreA: Aave_0967.
2) 5,6-Dihydrouracil => 3-Ureidopropionate. 5,6-Dihydrouracil + H2O <=> 3-Ureidopropionate (R02269, EC 3.5.2.2). Catalysed by dihydropyrimidinase: Aave_0969.
3) 3-Ureidopropionate => beta-Alanine. 3-Ureidopropionate + H2O <=> beta-Alanine + CO2 + Ammonia (R00905, EC 3.5.1.6). Catalysed by beta-ureidopropionase / N-carbamoyl-L-amino-acid hydrolase: Aave_0970, Aave_1110, Aave_4755.
4) New starting compound: Thymine => (R)-5,6-Dihydrothymine. (R)-5,6-Dihydrothymine + NAD+ <=> Thymine + NADH + H+ (R11026, EC 1.3.1.1). Catalysed by dihydropyrimidine dehydrogenase (NAD+) subunit PreT: Aave_0966; dihydropyrimidine dehydrogenase (NAD+) subunit PreA: Aave_0967.
5) (R)-5,6-Dihydrothymine => (R)-3-Ureidoisobutyrate. (R)-5,6-Dihydrothymine + H2O <=> (R)-3-Ureidoisobutyrate (R03055, EC 3.5.2.2). Catalysed by dihydropyrimidinase: Aave_0969.
6) (R)-3-Ureidoisobutyrate => (R)-3-Amino-2-methylpropanoate. (R)-3-Ureidoisobutyrate + H2O <=> (R)-3-Amino-2-methylpropanoate + CO2 + Ammonia (R04666, EC 3.5.1.6). Catalysed by beta-ureidopropionase / N-carbamoyl-L-amino-acid hydrolase: Aave_0970, Aave_1110, Aave_4755.

Pantothenate biosynthesis, valine/L-aspartate => pantothenate (module M00119, partly present)
1) L-Valine <=> 3-Methyl-2-oxobutanoic acid. L-Valine + 2-Oxoglutarate <=> 3-Methyl-2-oxobutanoic acid + L-Glutamate (R01214, EC 2.6.1.42). Catalysed by branched-chain amino acid aminotransferase: Aave_0264.
2) 3-Methyl-2-oxobutanoic acid => 2-Dehydropantoate. 5,10-Methylenetetrahydrofolate + 3-Methyl-2-oxobutanoic acid + H2O <=> Tetrahydrofolate + 2-Dehydropantoate (R01226, EC 2.1.2.11). Catalysed by 3-methyl-2-oxobutanoate hydroxymethyltransferase: Aave_3852.
3) 2-Dehydropantoate <=> (R)-Pantoate. (R)-Pantoate + NADP+ <=> 2-Dehydropantoate + NADPH + H+ (R02472, EC 1.1.1.169). Catalysed by 2-dehydropantoate 2-reductase: Aave_0260, Aave_1400, Aave_4737.
4) New starting compound: L-Aspartate => beta-Alanine. Reaction R00489. No gene is listed for this step.
5) (R)-Pantoate + beta-Alanine => Pantothenate. ATP + (R)-Pantoate + beta-Alanine <=> AMP + Diphosphate + Pantothenate (R02473, EC 6.3.2.1). Catalysed by pantoate--beta-alanine ligase: Aave_3853.

Further reactions
  3-Aminopropanal => beta-Alanine. 3-Aminopropanal + NAD+ + H2O <=> beta-Alanine + NADH + H+ (R00904, EC 1.2.1.3). Catalysed by aldehyde dehydrogenase (NAD+): Aave_2664, Aave_2805.
  CoA + Apo-[acyl-carrier protein] => Acyl-carrier protein + Adenosine 3',5'-bisphosphate. CoA + Apo-[acyl-carrier protein] <=> Adenosine 3',5'-bisphosphate + Acyl-carrier protein (R01625, EC 2.7.8.-). Catalysed by 4'-phosphopantetheinyl transferase: Aave_3722.
  Pyruvate => (S)-2-Acetolactate. (S)-2-Acetolactate + CO2 <=> 2 Pyruvate (R00226, EC 2.2.1.6). Catalysed by acetolactate synthase I/II/III large subunit: Aave_2263, Aave_3112; acetolactate synthase I/III small subunit: Aave_3111.
  (S)-2-Acetolactate => (R)-2,3-Dihydroxy-3-methylbutanoate. (R)-2,3-Dihydroxy-3-methylbutanoate + NADP+ <=> (S)-2-Acetolactate + NADPH + H+ (R04439, EC 1.1.1.86). Catalysed by ketol-acid reductoisomerase: Aave_3110.
  (R)-2,3-Dihydroxy-3-methylbutanoate => 3-Methyl-2-oxobutanoic acid. (R)-2,3-Dihydroxy-3-methylbutanoate <=> 3-Methyl-2-oxobutanoic acid + H2O (R04441, EC 4.2.1.9). Catalysed by dihydroxy-acid dehydratase: Aave_1506.
  Pantetheine => Pantetheine 4'-phosphate. ATP + Pantetheine <=> ADP + Pantetheine 4'-phosphate (R02971, EC 2.7.1.33). Catalysed by type III pantothenate kinase: Aave_4169.
  N-((R)-Pantothenoyl)-L-cysteine => (R)-4'-Phosphopantothenoyl-L-cysteine. ATP + N-((R)-Pantothenoyl)-L-cysteine <=> ADP + (R)-4'-Phosphopantothenoyl-L-cysteine (R04391, EC 2.7.1.33). Catalysed by type III pantothenate kinase: Aave_4169.

Modules complete in this genome
  Valine/isoleucine biosynthesis, pyruvate => valine / 2-oxobutanoate => isoleucine (M00019)
  Pyrimidine degradation, uracil => beta-alanine, thymine => 3-aminoisobutanoate (M00046)
  Coenzyme A biosynthesis, pantothenate => CoA (M00120)
